Triacylglycerol biosynthesis in Streptomyces dysideae

Class: Glycerolipid metabolism. Proteins placed by automatic annotation (unreviewed entries).

Member: diacylglycerol O-acyltransferase (EC 2.3.1.20). Genes: AQJ91_37415 (A0A101USL4)
  an acyl-CoA + a 1,2-diacyl-sn-glycerol = a triacyl-sn-glycerol + CoA [RHEA:10868]
